GMP biosynthesis in Pseudomonas kairouanensis

Class: Purine metabolism. Proteins placed by automatic annotation (unreviewed entries).

Sub-pathway: GMP from XMP (L-Gln route)
Step 1 of 1: GMP synthase (glutamine-hydrolyzing) (EC 6.3.5.2). Genes: guaA (DYL59_22785, A0A4Z0AJW4)
  XMP + L-glutamine + ATP + H2O = GMP + L-glutamate + AMP + diphosphate + 2 H(+) [RHEA:11680]
